A KEGG organism pathway
Organism: Gardnerella piotii (Prokaryotes > Bacteria > Actinomycetota > Gardnerella)
Derived from the reference map by orthology, which does not show that the pathway is active here.
Only part of this genome's gene assignments is listed here.

## Reactions
L-Glutamate => L-Glutamyl 5-phosphate. ATP + L-Glutamate <=> ADP + L-Glutamyl 5-phosphate (R00239, EC 2.7.2.11). Catalysed by glutamate 5-kinase: proB (K9E43_02385).

Name of this pathway: Carbapenem biosynthesis - Gardnerella piotii
KEGG pathway gpt00332
Class: Metabolism > Biosynthesis of other secondary metabolites
